Organism: Leptospira fluminis. Proteins placed by automatic annotation (unreviewed entries).

Sub-pathway: phosphatidylethanolamine from CDP-diacylglycerol
Step 2 of 2: phosphatidylserine decarboxylase (EC 4.1.1.65). Genes: psd (EHO61_13215, A0A4R9GNX5)
  a 1,2-diacyl-sn-glycero-3-phospho-L-serine + H(+) = a 1,2-diacyl-sn-glycero-3-phosphoethanolamine + CO2 [RHEA:20828]

Pathway: phosphatidylethanolamine biosynthesis (phospholipid metabolism) in Leptospira fluminis.
